UMP biosynthesis via salvage pathway in Oppiella nova

Class: Pyrimidine metabolism. Proteins placed by automatic annotation (unreviewed entries).

Sub-pathway: UMP from uridine
Step 1 of 1: uridine/cytidine kinase (EC 2.7.1.48). Genes: ONB1V03_LOCUS10499 (A0A7R9M5H6), ONB1V03_LOCUS18900 (A0A7R9QYU9)
  uridine + ATP = UMP + ADP + H(+) [RHEA:16825]
  cytidine + ATP = CMP + ADP + H(+) [RHEA:24674]
Step 1 of 1: uridine/cytidine kinase (EC 2.7.1.48). Genes: ONB1V03_LOCUS2330 (A0A7R9QBU6), ONB1V03_LOCUS20064 (A0A7R9QYW2)
  cytidine + ATP = CMP + ADP + H(+) [RHEA:24674]
  uridine + ATP = UMP + ADP + H(+) [RHEA:16825]
